sanguinarine and macarpine biosynthesis

Organism: Zea mays Oh7B
Source: MaizeGDB_E2P2_Oh7B E2P2 pathway table (computationally predicted pathway/genome database)

Steps:
1. dioxygen + (S)-reticuline => H+ + hydrogen peroxide + (S)-scoulerine (EC 1.21.3.3; RETICULINE-OXIDASE-RXN)
   enzyme: reticuline oxidase, encoded by Zm00038ab175070, Zm00038ab175090, Zm00038ab335790, Zm00038ab425950
2. H+ + dioxygen + NADPH + (S)-scoulerine => 2 H2O + NADP+ + S-cheilanthifoline (EC 1.14.21.2; 1.14.21.2-RXN)
   no enzyme is linked to this step in the database
3. S-cheilanthifoline + dioxygen + NADPH + H+ => S-stylopine + 2 H2O + NADP+ (EC 1.14.21.1; 1.1.3.32-RXN)
   no enzyme is linked to this step in the database
4. S-adenosyl-L-methionine + S-stylopine => (S)-cis-N-methylstylopine + S-adenosyl-L-homocysteine (EC 2.1.1; RXN-8179)
   no enzyme is linked to this step in the database
5. (S)-cis-N-methylstylopine + dioxygen + NADPH => protopine + H2O + NADP+ (EC 1.14.13; RXN-8180)
   no enzyme is linked to this step in the database
6. protopine + dioxygen + NADPH + H+ => 6-hydroxyprotopine + H2O + NADP+ (EC 1.14.13.55; 1.14.13.55-RXN)
   no enzyme is linked to this step in the database
7. 6-hydroxyprotopine => dihydrosanguinarine (RXN-8181; spontaneous)
8. H+ + dioxygen + dihydrosanguinarine => hydrogen peroxide + sanguinarine (EC 1.5.3.12; 1.5.3.12-RXN)
   no enzyme is linked to this step in the database
9. sanguinarine + NAD(P)H => dihydrosanguinarine + NAD(P)+ (EC 1.3.1.107; RXN-9276)
   enzyme: sanguinarine reductase, encoded by Zm00038ab020370, Zm00038ab047720
10. dihydrosanguinarine + dioxygen + NADPH + H+ => 10-hydroxydihydrosanguinarine + H2O + NADP+ (EC 1.14.13.56; 1.14.13.56-RXN)
   no enzyme is linked to this step in the database
   follows step 7
11. S-adenosyl-L-methionine + 10-hydroxydihydrosanguinarine => H+ + S-adenosyl-L-homocysteine + dihydrochelirubine (EC 2.1.1.119; 2.1.1.119-RXN)
   no enzyme is linked to this step in the database
12. H+ + dihydrochelirubine + dioxygen => chelirubine + hydrogen peroxide (EC 1.5.3.12; RXN-9275)
   no enzyme is linked to this step in the database
13. chelirubine + NAD(P)H => dihydrochelirubine + NAD(P)+ (EC 1.3.1.107; RXN-15514)
   no enzyme is linked to this step in the database
14. H+ + dioxygen + NADPH + dihydrochelirubine => H2O + NADP+ + 12-hydroxydihydrochelirubine (EC 1.14.13.57; 1.14.13.57-RXN)
   no enzyme is linked to this step in the database
   follows step 11
15. S-adenosyl-L-methionine + 12-hydroxydihydrochelirubine => H+ + S-adenosyl-L-homocysteine + dihydromacarpine (EC 2.1.1.120; 2.1.1.120-RXN)
   no enzyme is linked to this step in the database
16. H+ + dihydromacarpine + dioxygen => macarpine + hydrogen peroxide (EC 1.5.3.12; RXN-8183)
   no enzyme is linked to this step in the database
17. (S)-scoulerine + NADPH + H+ + dioxygen => (S)-nandinine + NADP+ + 2 H2O (EC 1.14.21.12; RXN-15538)
   no enzyme is linked to this step in the database
   follows step 1

Genes (6): Zm00038ab175070, Zm00038ab175090, Zm00038ab335790, Zm00038ab425950, Zm00038ab020370, Zm00038ab047720

Identifier: PWY-5287
Pathway class: Isoquinoline and Benzylisoquinoline Alkaloid Biosynthesis
Evidence in the reference record: computational

Summary (from the reference record of this pathway):
Sanguinarine and macarpine belong to a subgroup of benzylisoquinoline alkaloids known as benzophenanthridines that are derived from (S)-reticuline via (S)-scoulerine. While several benzylisoquinoline-producing species are known to accumulate sanginarine, the best-studied organisms include Eschscholzia californica (California poppy), Papaver somniferum (opium poppy) and Sanguinaria canadensis, or (bloodroot), due to the red pigmentation of the roots of this plant as a result of sanguinarine accumulation. In cell suspension cultures of these plants, sanguinarine biosynthesis is inducible with the addition of fungal elicitors. Many of the enzymes involved in the sanguinarine/macarpine biosynthesic pathway were identified and characterized using elicited plant cell cultures. The toxicity of sanguinarine and related alkaloids suggests that they are involved in plant defense against herbivores and microbes. Sanguinarine also exhibits anti-cancer, anti-inflammatory, and anti-microbial effects that are useful to humans. It has been widely used in toothpastes and mouth washes due to its anti-microbial activity.
